Organism: Melampsora larici-populina 98AG31. Proteins placed by automatic annotation (unreviewed entries).

Sub-pathway: isopentenyl diphosphate from (R)-mevalonate
Step 1 of 3: mevalonate kinase (EC 2.7.1.36). Genes: MELLADRAFT_117125 (F4RTN7)
  (R)-mevalonate + ATP = (R)-5-phosphomevalonate + ADP + H(+) [RHEA:17065]
Step 2 of 3: phosphomevalonate kinase (EC 2.7.4.2). Genes: MELLADRAFT_87033 (F4R499)
  (R)-5-phosphomevalonate + ATP = (R)-5-diphosphomevalonate + ADP [RHEA:16341]
Step 3 of 3: diphosphomevalonate decarboxylase (EC 4.1.1.33). Genes: MELLADRAFT_74468 (F4RFP9)
  (R)-5-diphosphomevalonate + ATP = isopentenyl diphosphate + ADP + CO2 + phosphate [RHEA:23732]

Not placed at a step:
Other members. Genes: MELLADRAFT_114905 (F4R496)

Pathway: isopentenyl diphosphate biosynthesis via mevalonate pathway (isoprenoid biosynthesis) in Melampsora larici-populina 98AG31.
